EMBL GEMs Legionella wadsworthii DSM 21896 ATCC 33877: Propanoate metabolism
Organism: Legionella wadsworthii DSM 21896 ATCC 33877
3 reactions and 3 genes.
The model file names no subsystems; reactions are grouped by the subsystem or pathway that their identifiers have in BiGG, VMH, KEGG or MetaCyc, so a group may be only a fragment of its pathway.

1. Acetyl-CoA synthase (propionate) (ACS2), EC 6.2.1.17
   ATP + CoA + Propionate (n-C3:0) => AMP + Propanoyl-CoA + Diphosphate  (cytosol)
   Genes: WP_031567489.1

2. Propionyl-CoA carboxylase (PPCOAC), EC 6.4.1.3
   ATP + Bicarbonate + Propanoyl-CoA => ADP + H+ + (S)-Methylmalonyl-CoA + Phosphate  (cytosol)
   Genes: WP_031564316.1

3. (S)-Methylmalonate semialdehyde:NAD+ oxidoreductase (CoA-propanoylating) (MMTSAO), EC 1.2.1.27
   CoA + NAD+ + (S)-Methylmalonate semialdehyde => CO2 + NADH + Propanoyl-CoA  (cytosol)
   Genes: WP_031566531.1

Genes: WP_031567489.1, WP_031566531.1, WP_031564316.1